Acetyl-CoA biosynthesis in Cellulomonas marina

Class: Metabolic intermediate biosynthesis. Proteins placed by automatic annotation (unreviewed entries).

Sub-pathway: acetyl-CoA from acetate
Step 1 of 2: acetate kinase (EC 2.7.2.1). Genes: ackA (SAMN05421867_1142, A0A1I1A3Y3)
  acetate + ATP = acetyl phosphate + ADP [RHEA:11352]
Step 2 of 2: phosphate acetyltransferase (EC 2.3.1.8). Genes: SAMN05421867_1143 (A0A1I0ZZP8)
  acetyl-CoA + phosphate = acetyl phosphate + CoA [RHEA:19521]
